Na+-translocating Fd:NADH oxidoreductase in Proteiniclasticum QWL-01

Genome GCF_029590275.1 (Clostridia); 6 of 6 orthologous groups present.

- RnfA, Na+-translocating ferredoxin:NAD+ oxidoreductase RNF, RnfA subunit (COG4657; EC 7.2.1.2): P6M73_RS12690 (WP_277853402.1, 196 aa)
- RnfB, Na+-translocating ferredoxin:NAD+ oxidoreductase RNF, RnfB subunit (COG2878; EC 7.2.1.2): P6M73_RS12695 (WP_277853403.1, 273 aa)
- RnfC, Na+-translocating ferredoxin:NAD+ oxidoreductase  RNF, RnfC subunit (COG4656; EC 7.2.1.2): P6M73_RS12670 (WP_277853398.1, 447 aa), P6M73_RS16580 (WP_277854116.1, 441 aa)
- RnfD, Na+-translocating ferredoxin:NAD+ oxidoreductase  RNF, RnfD subunit (COG4658; EC 7.2.1.2): P6M73_RS12675 (WP_277853399.1, 315 aa)
- RnfE, Na+-translocating ferredoxin:NAD+ oxidoreductase  RNF, RnfE subunit (COG4660; EC 7.2.1.2): P6M73_RS12685 (WP_277853401.1, 272 aa)
- RnfG, Na+-translocating ferredoxin:NAD+ oxidoreductase RNF, RnfG subunit (COG4659; EC 7.2.1.2): P6M73_RS12680 (WP_277853400.1, 186 aa)
